EMBL GEMs Halolactibacillus alkaliphilus CGMCC 1 6843: Pentose phosphate pathway
Organism: Halolactibacillus alkaliphilus CGMCC 1 6843
11 reactions and 15 genes.
The model file names no subsystems; reactions are grouped by the subsystem or pathway that their identifiers have in BiGG, VMH, KEGG or MetaCyc, so a group may be only a fragment of its pathway.

1. 2-dehydro-3-deoxy-phosphogluconate aldolase, EC 4.1.2.55
   2-Dehydro-3-deoxy-D-gluconate 6-phosphate => Glyceraldehyde 3-phosphate + Pyruvate  (cytosol)
   Genes: WP_089799259.1

2. Transketolase, EC 2.2.1.1
   Alpha-D-Ribose 5-phosphate + D-Xylulose 5-phosphate <=> Glyceraldehyde 3-phosphate + Sedoheptulose 7-phosphate  (cytosol)
   Genes: WP_089802748.1 or (WP_089802012.1 and WP_089802014.1)

3. Transketolase, EC 2.2.1.1
   D-Erythrose 4-phosphate + D-Xylulose 5-phosphate <=> D-Fructose 6-phosphate + Glyceraldehyde 3-phosphate  (cytosol)
   Genes: WP_089802748.1 or (WP_089802012.1 and WP_089802014.1)

4. Phosphofructokinase (s7p), EC 2.7.1.11
   ATP + Sedoheptulose 7-phosphate => ADP + H+ + Sedoheptulose 1,7-bisphosphate  (cytosol)
   Genes: WP_089801503.1

5. Sedoheptulose 1,7-bisphosphate D-glyceraldehyde-3-phosphate-lyase, EC 4.1.2.13
   Sedoheptulose 1,7-bisphosphate <=> Dihydroxyacetone phosphate + D-Erythrose 4-phosphate  (cytosol)
   Genes: WP_089800536.1

6. Glucose 6-phosphate dehydrogenase, EC 1.1.1.49
   D-Glucose 6-phosphate + Nicotinamide adenine dinucleotide phosphate <=> 6-phospho-D-glucono-1,5-lactone + H+ + Nicotinamide adenine dinucleotide phosphate - reduced  (cytosol)
   Genes: WP_089801979.1

7. 6-phosphogluconolactonase, EC 3.1.1.31
   6-phospho-D-glucono-1,5-lactone + H2O => 6-Phospho-D-gluconate + H+  (cytosol)
   Genes: WP_089803298.1

8. Phosphogluconate dehydrogenase, EC 1.1.1.44
   6-Phospho-D-gluconate + Nicotinamide adenine dinucleotide phosphate => CO2 + Nicotinamide adenine dinucleotide phosphate - reduced + D-Ribulose 5-phosphate  (cytosol)
   Genes: WP_089801976.1

9. Ribulose 5-phosphate 3-epimerase, EC 5.1.3.1
   D-Ribulose 5-phosphate <=> D-Xylulose 5-phosphate  (cytosol)
   Genes: WP_089799482.1 or WP_089802744.1

10. Ribose-5-phosphate isomerase, EC 5.3.1.6
   Alpha-D-Ribose 5-phosphate <=> D-Ribulose 5-phosphate  (cytosol)
   Genes: WP_089800635.1 or WP_089802742.1 or WP_089803060.1

11. Glucose 6 phosphate isomerase, EC 5.3.1.9
   D-Glucose 6-phosphate <=> Beta D glucose 6 phosphate  (cytosol)
   Genes: WP_089803341.1

Genes: WP_089799259.1, WP_089800536.1, WP_089801979.1, WP_089803341.1, WP_089801976.1, WP_089801503.1, WP_089803298.1, WP_089799482.1, WP_089802744.1, WP_089800635.1, WP_089802742.1, WP_089803060.1, WP_089802748.1, WP_089802012.1, WP_089802014.1